One subsystem of EMBL GEMs Marinomonas atlantica Cmf 18 22, a genome-scale metabolic model of Marinomonas atlantica Cmf 18 22: 3 reactions and 3 genes.
The model file names no subsystems; reactions are grouped by the subsystem or pathway that their identifiers have in BiGG, VMH, KEGG or MetaCyc, so a group may be only a fragment of its pathway.

reaction | equation | compartment | EC | gene rule | PMID
Acyl Carrier Protein Synthase | CoA + H2O → 2 H+ + Pantetheine 4'-phosphate + Adenosine 3',5'-bisphosphate | cytosol | 3.6.1.- | WP_067097017.1 | -
5,10-methylenetetrahydrofolate reductase (FADH2) | FADH2 + H+ + 5,10-Methylenetetrahydrofolate → 5-Methyltetrahydrofolate + FAD | cytosol | 1.7.99.5 | WP_067097601.1 | -
Phosphopantothenate-cysteine ligase | D-4'-Phosphopantothenate + CTP + L-Cysteine → N-((R)-4-Phosphopantothenoyl)-L-cysteine + CDP + H+ + Phosphate | cytosol | 6.3.2.5 | WP_067101487.1 | -

Genes: WP_067097017.1, WP_067097601.1, WP_067101487.1

Subsystem: Vitamins and Cofactor Biosynthesis